A KEGG organism pathway
Organism: Phaethon lepturus (White-tailed tropicbird) (Eukaryotes > Animals > Birds > other Neoaves)
Genes are placed on KEGG's reference pathway by orthology. The organism may not use every step.

[Genes]
  NTHL1 (104619278): endonuclease III-like protein 1 [K10773; EC 3.2.2.-, 4.2.99.18]
  NEIL1 (104617312): endonuclease 8-like 1 [K10567; EC 3.2.2.-, 4.2.99.18]
  NEIL2 (104628195): endonuclease 8-like 2 [K10568; EC 3.2.2.-, 4.2.99.18]
  NEIL3 (104614525): endonuclease 8-like 3 [K10569; EC 3.2.2.-, 4.2.99.18]
  UNG (104614498): uracil-DNA glycosylase [K03648; EC 3.2.2.27]
  MUTYH (104625834): A/G-specific adenine DNA glycosylase [K03575; EC 3.2.2.31]
  MPG (104623130): DNA-3-methyladenine glycosylase [K03652; EC 3.2.2.21]
  MBD4 (104615188): methyl-CpG-binding domain protein 4 [K10801; EC 3.2.2.-]
  TDG (104623412): G/T mismatch-specific thymine DNA glycosylase [K20813; EC 3.2.2.29]
  TDP1 (104625067): tyrosyl-DNA phosphodiesterase 1 [K10862; EC 3.1.4.-]
  POLB (104618238): DNA polymerase beta [K02330; EC 2.7.7.7, 4.2.99.-]
  POLL (104617929): DNA polymerase lambda isoform X1 [K03512; EC 2.7.7.7, 4.2.99.-]
  HMGB1 (104618918): high mobility group protein B1 [K10802]
  104619763: poly [ADP-ribose] polymerase 1-like [K24070; EC 2.4.2.30]
  PARP3 (104620272): poly [ADP-ribose] polymerase 3 [K10798; EC 2.4.2.-]
  PARG (104614572): poly(ADP-ribose) glycohydrolase [K07759; EC 3.2.1.143]
  ADPRS (104623496): poly(ADP-ribose) glycohydrolase ARH3 [K11687; EC 3.2.1.143]
  APTX (104615124): aprataxin [K10863; EC 3.6.1.70, 3.6.1.71, 3.6.1.72]
  POLG (104626479): DNA polymerase subunit gamma-1 [K02332; EC 2.7.7.7]
  POLG2 (104614003): DNA polymerase subunit gamma-2, mitochondrial [K02333]
  LIG3 (104625447): DNA ligase 3 [K10776; EC 6.5.1.1]
  POLD2 (104627999): DNA polymerase delta subunit 2 [K02328]
  POLD3 (104613648): DNA polymerase delta subunit 3 [K03504]
  POLE (104622100): DNA polymerase epsilon catalytic subunit A [K02324; EC 2.7.7.7]
  POLE2 (104623052): DNA polymerase epsilon subunit 2 [K02325; EC 2.7.7.7]
  POLE3 (104627736): DNA polymerase epsilon subunit 3 [K02326; EC 2.7.7.7]
  PCNA (104615271): proliferating cell nuclear antigen [K04802]
  RFC1 (104622982): replication factor C subunit 1 [K10754]
  RFC4 (104617531): replication factor C subunit 4 [K10755]
  RFC2 (104618125): replication factor C subunit 2 [K10755]
  RFC5 (104620652): replication factor C subunit 5 [K10756]
  RFC3 (104626761): replication factor C subunit 3 [K10756]
  FEN1 (104614372): flap endonuclease 1 [K04799; EC 3.1.-.-]

Name of this pathway: Base excision repair - Phaethon lepturus (White-tailed tropicbird)
KEGG pathway plet03410
Class: Genetic Information Processing > Replication and repair
